A KEGG organism pathway
Organism: Poecilia formosa (Amazon molly) (Eukaryotes > Animals > Fishes > other Teleostei)
Projected from a reference pathway through KEGG orthologs, so not all of it need apply to this organism.

Genes
103139159: membrane cofactor protein-like [K04007]
103139160: C4b-binding protein alpha chain-like isoform X1 [K04007]
103139162: membrane cofactor protein-like isoform X1 [K04007]
cd86 (103146258): uncharacterized protein LOC103146258 isoform X2 [K05413]
vsig8b (103141392): coxsackievirus and adenovirus receptor homolog [K06788]
cxadr (103142102): coxsackievirus and adenovirus receptor [K06788]
vsig8a (103144562): coxsackievirus and adenovirus receptor homolog [K06788]

Name of this pathway: Virion - Adenovirus - Poecilia formosa (Amazon molly)
KEGG pathway pfor03267
Class: Genetic Information Processing > Information processing in viruses
